Cofactor and Prosthetic Group Biosynthesis in Novosphingobium acidiphilum DSM 19966
Subsystem of EMBL GEMs Novosphingobium acidiphilum DSM 19966, a genome-scale metabolic model of Novosphingobium acidiphilum DSM 19966. It holds 128 reactions and 95 genes.
The model file names no subsystems; reactions are grouped by the subsystem or pathway that their identifiers have in BiGG, VMH, KEGG or MetaCyc, so a group may be only a fragment of its pathway.

1. 4-amino-4-deoxychorismate synthase (ADCS), EC 2.6.1.85
   Chorismate + L-Glutamine → 4-amino-4-deoxychorismate + L-Glutamate  (cytosol)
   Genes: WP_028640696.1

2. 4-aminobenzoate synthase (ADCL), EC 4.1.3.38
   4-amino-4-deoxychorismate → 4-Aminobenzoate + H+ + Pyruvate  (cytosol)
   Genes: WP_028640696.1 or WP_028642112.1

3. Dihydropteroate synthase (DHPS2), EC 2.5.1.15
   4-Aminobenzoate + 6-hydroxymethyl-dihydropterin pyrophosphate → Dihydropteroate + Diphosphate  (cytosol)
   Genes: WP_028641719.1

4. Dihydrofolate synthase (DHFS), EC 6.3.2.17
   ATP + Dihydropteroate + L-Glutamate → ADP + 7,8-Dihydrofolate + H+ + Phosphate  (cytosol)
   Genes: WP_028641637.1

5. Dihydrofolate reductase (DHFR), EC 1.5.1.3
   7,8-Dihydrofolate + H+ + NADPH ⇌ NADP+ + 5,6,7,8-Tetrahydrofolate  (cytosol)
   Genes: WP_036521117.1

6. 1-deoxy-D-xylulose 5-phosphate synthase (DXPS), EC 2.2.1.7
   Glyceraldehyde 3-phosphate + H+ + Pyruvate → CO2 + 1-deoxy-D-xylulose 5-phosphate  (cytosol)

7. 1-deoxy-D-xylulose reductoisomerase (DXPRIi), EC 1.1.1.267
   1-deoxy-D-xylulose 5-phosphate + H+ + NADPH → 2-C-methyl-D-erythritol 4-phosphate + NADP+  (cytosol)
   Genes: WP_036521150.1

8. 2-C-methyl-D-erythritol 4-phosphate cytidylyltransferase (MEPCT), EC 2.7.7.60
   2-C-methyl-D-erythritol 4-phosphate + CTP + H+ → 4-(cytidine 5'-diphospho)-2-C-methyl-D-erythritol + Diphosphate  (cytosol)

9. 4-(cytidine 5'-diphospho)-2-C-methyl-D-erythritol kinase (CDPMEK), EC 2.7.1.148
   4-(cytidine 5'-diphospho)-2-C-methyl-D-erythritol + ATP → 2-phospho-4-(cytidine 5'-diphospho)-2-C-methyl-D-erythritol + ADP + H+  (cytosol)
   Genes: WP_084601288.1

10. 2-C-methyl-D-erythritol 2,4-cyclodiphosphate synthase (MECDPS), EC 4.6.1.12
   2-phospho-4-(cytidine 5'-diphospho)-2-C-methyl-D-erythritol → 2-C-methyl-D-erythritol 2,4-cyclodiphosphate + CMP  (cytosol)
   Genes: WP_036520570.1

11. 2C-methyl-D-erythritol 2,4 cyclodiphosphate dehydratase (MECDPDH2)
   2-C-methyl-D-erythritol 2,4-cyclodiphosphate + NADH → 1-hydroxy-2-methyl-2-(E)-butenyl 4-diphosphate + H2O + NAD+  (cytosol)
   Genes: WP_028640828.1 or WP_028640895.1

12. 1-hydroxy-2-methyl-2-(E)-butenyl 4-diphosphate reductase (dmpp) (DMPPS), EC 1.17.1.2
   H+ + 1-hydroxy-2-methyl-2-(E)-butenyl 4-diphosphate + NADH → Dimethylallyl diphosphate + H2O + NAD+  (cytosol)
   Genes: WP_028640899.1 or WP_036520803.1

13. Dimethylallyltranstransferase (DMATT), EC 2.5.1.1
   Dimethylallyl diphosphate + Isopentenyl diphosphate → Geranyl diphosphate + Diphosphate  (cytosol)
   Genes: WP_028639284.1 or WP_028641149.1

14. Geranyltranstransferase (GRTT), EC 2.5.1.10
   Geranyl diphosphate + Isopentenyl diphosphate → Farnesyl diphosphate + Diphosphate  (cytosol)
   Genes: WP_028639284.1 or WP_028641149.1 or WP_028641708.1

15. Heme O synthase (HEMEOS), EC 2.5.1.-
   Farnesyl diphosphate + H2O + Protoheme → Heme O + Diphosphate  (cytosol)
   Genes: WP_028639828.1

16. Octaprenyl pyrophosphate synthase (OCTDPS), EC 2.5.1.90
   Farnesyl diphosphate + 5 Isopentenyl diphosphate → All-trans-Octaprenyl diphosphate + 5 Diphosphate  (cytosol)
   Genes: WP_028641149.1

17. 1,4-dihydroxy-2-naphthoate octaprenyltransferase (DHNAOT)
   1,4-Dihydroxy-2-naphthoate + All-trans-Octaprenyl diphosphate → 2-Demethylmenaquinone 8 + CO2 + H+ + Diphosphate  (cytosol)

18. S-adenosylmethione:2-demethylmenaquinone methyltransferase (AMMQT8_2)
   2-Demethylmenaquinone 8 + S-Adenosyl-L-methionine → S-Adenosyl-L-homocysteine + H+ + Menaquinone 8  (cytosol)
   Genes: WP_028641616.1

19. L-aspartate oxidase (ASPO4)
   L-Aspartate + Menaquinone 8 → H+ + Iminoaspartate + Menaquinol 8  (cytosol)
   Genes: WP_028640981.1

20. Quinolinate synthase (QULNS), EC 2.5.1.72
   Dihydroxyacetone phosphate + Iminoaspartate → 2 H2O + Phosphate + Quinolinate  (cytosol)
   Genes: WP_028640755.1

21. Nicotinate-nucleotide diphosphorylase (carboxylating) (NNDPR), EC 2.4.2.19
   2 H+ + 5-Phospho-alpha-D-ribose 1-diphosphate + Quinolinate → CO2 + Nicotinate D-ribonucleotide + Diphosphate  (cytosol)
   Genes: WP_028641222.1

22. Undecaprenyl diphosphate synthase (UDCPDPS), EC 2.5.1, 2.5.1.31, 2.5.1.
   Farnesyl diphosphate + 8 Isopentenyl diphosphate → 8 Diphosphate + Undecaprenyl diphosphate  (cytosol)
   Genes: WP_028641131.1

23. 1-hydroxy-2-methyl-2-(E)-butenyl 4-diphosphate reductase (ipdp) (IPDPS), EC 1.17.1.2
   H+ + 1-hydroxy-2-methyl-2-(E)-butenyl 4-diphosphate + NADH → H2O + Isopentenyl diphosphate + NAD+  (cytosol)
   Genes: WP_028640899.1 or WP_036520803.1

24. Pyridoxine 5'-phosphate synthase (PDX5PS)
   1-deoxy-D-xylulose 5-phosphate + NAD+ + O-Phospho-4-hydroxy-L-threonine → CO2 + H+ + 2 H2O + NADH + Pyridoxine 5'-phosphate + Phosphate  (cytosol)
   Genes: WP_028641849.1

25. Pyridoxine 5'-phosphate oxidase (PDX5POi), EC 1.4.3.5
   O2 + Pyridoxine 5'-phosphate → Hydrogen peroxide + Pyridoxal 5'-phosphate  (cytosol)
   Genes: WP_036520927.1

26. D-alanine transaminase (ALATA_D2)
   D-Alanine + Pyridoxal 5'-phosphate → Pyridoxamine 5'-phosphate + Pyruvate  (cytosol)
   Genes: WP_028639493.1

27. Hypothetical enyme (HYPOE), EC 3.1.3.74
   H2O + Pyridoxamine 5'-phosphate → Phosphate + Pyridoxamine  (cytosol)

28. Pyridoxamine 5'-phosphate oxidase (PYAM5PO), EC 1.4.3.5
   H2O + O2 + Pyridoxamine 5'-phosphate → Hydrogen peroxide + Ammonium + Pyridoxal 5'-phosphate  (cytosol)
   Genes: WP_036520927.1

29. Alanine transaminase (ALATA_L2)
   L-Alanine + Pyridoxal 5'-phosphate → Pyridoxamine 5'-phosphate + Pyruvate  (cytosol)
   Genes: WP_028639493.1

30. Thiazole phosphate synthesis (THZPSN)
   ATP + L-Cysteine + 1-deoxy-D-xylulose 5-phosphate + L-Tyrosine → 4-Methyl-5-(2-phosphoethyl)-thiazole + L-Alanine + AMP + CO2 + H+ + H2O + Diphosphate + 4-Hydroxy-benzyl alcohol  (cytosol)

31. Thiamine-phosphate diphosphorylase (TMPPP), EC 2.5.1.3
   2-Methyl-4-amino-5-hydroxymethylpyrimidine diphosphate + 4-Methyl-5-(2-phosphoethyl)-thiazole + H+ → Diphosphate + Thiamin monophosphate  (cytosol)
   Genes: WP_028640244.1

32. Thiamine-phosphate kinase (TMPK), EC 2.7.4.16
   ATP + Thiamin monophosphate → ADP + Thiamine diphosphate  (cytosol)
   Genes: WP_028640592.1

33. Acidphosphatase (THMDP), EC 3.1.3.2
   2 H2O + Thiamine diphosphate → H+ + 2 Phosphate + Thiamin  (cytosol)

34. Gamma-glutamylcysteine synthetase (GLUCYS), EC 6.3.2.2
   ATP + L-Cysteine + L-Glutamate → ADP + Gamma-L-Glutamyl-L-cysteine + H+ + Phosphate  (cytosol)

35. Glutathione synthetase (GTHS), EC 6.3.2.3
   ATP + Gamma-L-Glutamyl-L-cysteine + Glycine → ADP + Reduced glutathione + H+ + Phosphate  (cytosol)
   Genes: WP_028641502.1

36. Formaldehyde glutathione ligase (spontaneous) (FALGTHLs), EC 4.4.1.22
   Formaldehyde + Reduced glutathione ⇌ Hydroxymethylglutathione  (cytosol)
   Genes: none (spontaneous)

37. Formaldehyde dehydrogenase (FALDH2), EC 1.1.1, 1.1.1.284
   Hydroxymethylglutathione + NAD+ ⇌ S-Formylglutathione + H+ + NADH  (cytosol)
   Genes: WP_028639894.1

38. S-Formylglutathione hydralase (SFGTHi), EC 3.1.2.12
   S-Formylglutathione + H2O → Formate + Reduced glutathione + H+  (cytosol)
   Genes: WP_028642036.1

39. Glutathione oxidoreductase (GTHOr), EC 1.8.1.7
   Oxidized glutathione + H+ + NADPH ⇌ 2 Reduced glutathione + NADP+  (cytosol)
   Genes: WP_028641702.1

40. Glutamyl-tRNA synthetase (GLUTRS), EC 6.1.1.24
   ATP + L-Glutamate + TRNA (Glu) → AMP + L-Glutamyl-tRNA(Glu) + Diphosphate  (cytosol)
   Genes: WP_028640311.1 or WP_028642069.1

41. Glutamyl-tRNA reductase (GLUTRR), EC 1.2.1.70
   L-Glutamyl-tRNA(Glu) + H+ + NADPH → L-Glutamate 1-semialdehyde + NADP+ + TRNA (Glu)  (cytosol)

42. Glutamate-1-semialdehyde aminotransferase (G1SAT), EC 5.4.3.8
   L-Glutamate 1-semialdehyde ⇌ 5-Amino-4-oxopentanoate  (cytosol)

43. Porphobilinogen synthase (PPBNGS), EC 4.2.1.24
   2 5-Amino-4-oxopentanoate → H+ + 2 H2O + Porphobilinogen  (cytosol)
   Genes: WP_028640744.1

44. Hydroxymethylbilane synthase (HMBS), EC 4.3.1.8
   H2O + 4 Porphobilinogen → Hydroxymethylbilane + 4 Ammonium  (cytosol)
   Genes: WP_084601040.1

45. Uroporphyrinogen-III synthase (UPP3S), EC 4.2.1.75
   Hydroxymethylbilane → H2O + Uroporphyrinogen III  (cytosol)

46. Uroporphyrinogen methyltransferase (UPP3MT), EC 2.1.1.107
   2 S-Adenosyl-L-methionine + Uroporphyrinogen III → 2 S-Adenosyl-L-homocysteine + Dihydrosirohydrochlorin + H+  (cytosol)
   Genes: WP_028641678.1

47. Sirohydrochlorin dehydrogenase (NAD) (SHCHD2), EC 1.3.1.76
   Dihydrosirohydrochlorin + NAD+ → H+ + NADH + Sirohydrochlorin  (cytosol)
   Genes: WP_028641678.1

48. Sirohydrochlorin ferrochelatase (SHCHF), EC 4.99.1.4
   Fe2+ + Sirohydrochlorin → 3 H+ + Siroheme  (cytosol)
   Genes: WP_028641678.1

49. Uroporphyrinogen decarboxylase (uroporphyrinogen III) (UPPDC1), EC 4.1.1.37
   4 H+ + Uroporphyrinogen III → 4 CO2 + Coproporphyrinogen III  (cytosol)
   Genes: WP_028640778.1

50. Coproporphyrinogen oxidase (O2 required) (CPPPGO), EC 1.3.3.3
   Coproporphyrinogen III + 2 H+ + O2 → 2 CO2 + 2 H2O + Protoporphyrinogen IX  (cytosol)
   Genes: WP_028639710.1

51. Protoporphyrinogen oxidase (aerobic) (PPPGO), EC 1.3.3.4
   1.5 O2 + Protoporphyrinogen IX → 3 H2O + Protoporphyrin  (cytosol)
   Genes: WP_028639776.1 or WP_028641371.1 or WP_036520876.1

52. Ferrochelatase (FCLT), EC 4.99.1.1
   Fe2+ + Protoporphyrin → 2 H+ + Protoheme  (cytosol)
   Genes: WP_028640716.1

53. Oxygen Independent coproporphyrinogen-III oxidase (CPPPGO2), EC 1.3.99.22
   2 S-Adenosyl-L-methionine + Coproporphyrinogen III → 2 CO2 + 2 5'-Deoxyadenosine + 2 L-Methionine + Protoporphyrinogen IX  (cytosol)
   Genes: WP_028639717.1 or WP_028641342.1

54. 5'-deoxyadenosine nuclosidase (5DOAN)
   5'-Deoxyadenosine + H2O → 5'-deoxyribose + Adenine  (cytosol)

55. O-Phospho-4-hydroxy-L-threonine:2-oxoglutarate aminotransferase (OHPBAT), EC 2.6.1.52
   L-Glutamate + 2-Oxo-3-hydroxy-4-phosphobutanoate ⇌ 2-Oxoglutarate + O-Phospho-4-hydroxy-L-threonine  (cytosol)

56. 4-Hydroxy-L-threonine synthase (4HTHRS), EC 4.2.3.1
   H2O + O-Phospho-4-hydroxy-L-threonine → 4-Hydroxy-L-threonine + Phosphate  (cytosol)
   Genes: WP_028639834.1

57. 4-Hydroxy-L-threonine kinase (4HTHRK), EC 2.7.1
   4-Hydroxy-L-threonine + ATP → ADP + H+ + O-Phospho-4-hydroxy-L-threonine  (cytosol)

58. L-aspartate oxidase (ASPO3)
   L-Aspartate + Ubiquinone-8 → H+ + Iminoaspartate + Ubiquinol-8  (cytosol)
   Genes: WP_028640981.1

59. L-aspartate oxidase (ASPO5), EC 1.5.99
   L-Aspartate + Fumarate → H+ + Iminoaspartate + Succinate  (cytosol)
   Genes: WP_028640981.1

60. L-aspartate oxidase (ASPO6), EC 1.4.3.16
   L-Aspartate + O2 → H+ + Hydrogen peroxide + Iminoaspartate  (cytosol)
   Genes: WP_028640981.1

61. Biotin synthase (ala-L producing) (BTS2)
   L-Cysteine + Dethiobiotin → L-Alanine + Biotin + 2 H+  (cytosol)
   Genes: WP_028641163.1

62. Biotin synthase (BTS3r), EC 2.8.1.6
   Dethiobiotin + 2 Sulfur ⇌ Biotin + Hydrogen sulfide  (cytosol)

63. Biotin synthase (BTS4), EC 2.8.1.6
   S-Adenosyl-L-methionine + Dethiobiotin + Sulfur → Biotin + 5'-Deoxyadenosine + H+ + L-Methionine  (cytosol)
   Genes: WP_028641163.1

64. Cyclic pyranopterin monophosphate synthase (CPMPS), EC 4.1.99.18
   GTP + H2O → Cyclic pyranopterin monophosphate + Diphosphate  (cytosol)
   Genes: WP_028640308.1 and WP_051280155.1

65. Molybdopterin synthase (MPTS)
   Cyclic pyranopterin monophosphate + Cu2+ + 2 MoaD Protein with thiocarboxylate → 5 H+ + 2 MoaD Protein with carboxylate + Molybdopterin  (cytosol)
   Genes: WP_028639839.1 and WP_028639840.1

66. Molybdopterin synthase sulfurylase (MPTSS)
   ATP + H+ + MoaD Protein with carboxylate → MoaD Protein with bound AMP + Diphosphate  (cytosol)
   Genes: WP_028640985.1

67. MoaD sulfuration (nadh, assumed) (MOADSUx)
   IscS with bound sulfur + MoaD Protein with bound AMP + NADH → AMP + IscS sulfur acceptor protein + MoaD Protein with thiocarboxylate + NAD+  (cytosol)
   Genes: WP_028639839.1 and WP_028640411.1

68. ISC Cysteine desulfuration (ICYSDS)
   L-Cysteine + IscS sulfur acceptor protein → L-Alanine + IscS with bound sulfur  (cytosol)
   Genes: WP_028640411.1

69. Molybdopterin adenylyltransferase (MPTAT), EC 2.7.7.75
   ATP + H+ + Molybdopterin → Adenylated molybdopterin + Diphosphate  (cytosol)
   Genes: WP_028641290.1

70. Bis-molybdenum cofactor synthase (BMOCOS)
   Molybdenum cofactor + Adenylated molybdopterin → AMP + Bis-molybdenum cofactor + Cu2+  (cytosol)
   Genes: WP_028640309.1

71. Bis-molybdopterin guanine dinucleotide synthase (single GDP) (BMOGDS1)
   Bis-molybdenum cofactor + GTP + H+ → Bis-molybdopterin mono-guanine dinucleotide + Diphosphate  (cytosol)
   Genes: WP_028639927.1

72. Bis-molybdopterin guanine dinucleotide synthase (BMOGDS2)
   Bis-molybdopterin mono-guanine dinucleotide + GTP + H+ → Bis-molybdopterin guanine dinucleotide + Diphosphate  (cytosol)
   Genes: WP_028639927.1

73. Molybdenum cofactor synthase (MOCOS)
   2 H+ + Molybdate + Adenylated molybdopterin → AMP + Cu2+ + H2O + Molybdenum cofactor  (cytosol)
   Genes: WP_028640309.1

74. 3,4-Dihydroxy-2-butanone-4-phosphate synthase (DB4PS), EC 4.1.99.12
   D-Ribulose 5-phosphate → 3,4-dihydroxy-2-butanone 4-phosphate + Formate + H+  (cytosol)
   Genes: WP_028639514.1 or WP_028640678.1

75. Riboflavin synthase (RBFSa), EC 2.5.1.78
   4-(1-D-Ribitylamino)-5-aminouracil + 3,4-dihydroxy-2-butanone 4-phosphate → 6,7-Dimethyl-8-(1-D-ribityl)lumazine + 2 H2O + Phosphate  (cytosol)
   Genes: WP_028639513.1 or (WP_028639513.1 and WP_028641911.1)

76. Riboflavin synthase (RBFSb), EC 2.5.1.9
   2 6,7-Dimethyl-8-(1-D-ribityl)lumazine → 4-(1-D-Ribitylamino)-5-aminouracil + Riboflavin  (cytosol)
   Genes: WP_028639513.1 or WP_028641911.1 or (WP_028639513.1 and WP_028641911.1)

77. Riboflavin kinase (RBFK), EC 2.7.1.26
   ATP + Riboflavin → ADP + FMN + H+  (cytosol)
   Genes: WP_036521119.1

78. FMN adenylyltransferase (FMNAT), EC 2.7.7.2
   ATP + FMN + H+ → FAD + Diphosphate  (cytosol)
   Genes: WP_036521119.1

79. FMN reductase (FMNRx), EC 1.5.1.42
   FMN + H+ + NADH → Reduced FMN + NAD+  (cytosol)
   Genes: WP_028640757.1

80. 1,4-dihydroxy-2-napthoyl-CoA synthase (DHNCOAS)
   H+ + O-Succinylbenzoyl-CoA → 1,4-dihydroxy-2-napthoyl-CoA + H2O  (cytosol)

81. 1,4-dihydroxy-2-napthoyl-CoA thioesterase (DHNCOAT)
   1,4-dihydroxy-2-napthoyl-CoA + H2O → CoA + 1,4-Dihydroxy-2-naphthoate + H+  (cytosol)
   Genes: WP_028640925.1

82. Erythrose 4-phosphate dehydrogenase (E4PD), EC 1.2.1.72
   D-Erythrose 4-phosphate + H2O + NAD+ ⇌ 4-Phospho-D-erythronate + 2 H+ + NADH  (cytosol)
   Genes: WP_028640247.1

83. Erythronate 4-phosphate (4per) dehydrogenase (PERD), EC 1.1.1.290
   4-Phospho-D-erythronate + NAD+ ⇌ H+ + NADH + 2-Oxo-3-hydroxy-4-phosphobutanoate  (cytosol)

84. GDP diphosphokinase (GDPDPK), EC 2.7.6.5
   ATP + GDP → AMP + H+ + Guanosine 3',5'-bis(diphosphate)  (cytosol)
   Genes: WP_028639707.1

85. Guanosine-3',5'-bis(diphosphate) 3'-diphosphatase (PPGPPDP), EC 3.1.7.2
   H2O + Guanosine 3',5'-bis(diphosphate) → GDP + Diphosphate  (cytosol)
   Genes: WP_028639707.1

86. Glutathione hydralase (periplasmic) (GTHRDHpp), EC 3.4.19, 3.4.19.13
   Reduced glutathione + H2O → Cys-Gly + L-Glutamate  (periplasm)
   Genes: WP_084601250.1

87. GTP cyclohydrolase I (GTPCI), EC 3.5.4.16
   GTP + H2O → 2-Amino-4-hydroxy-6-(erythro-1,2,3-trihydroxypropyl)dihydropteridine triphosphate + Formate + H+  (cytosol)
   Genes: WP_028640279.1 or WP_028641681.1 or WP_084601033.1

88. Dihydroneopterin triphosphate pyrophosphatase (DNTPPA), EC 3.6.1.67
   2-Amino-4-hydroxy-6-(erythro-1,2,3-trihydroxypropyl)dihydropteridine triphosphate + H2O → Dihydroneopterin monophosphate + H+ + Diphosphate  (cytosol)
   Genes: WP_028640142.1 or WP_028640683.1 or WP_028641307.1 or WP_036520149.1 or WP_051280745.1

89. Dihydroneopterin monophosphate dephosphorylase (DNMPPA), EC 3.6.1.-
   Dihydroneopterin monophosphate + H2O → Dihydroneopterin + Phosphate  (cytosol)
   Genes: WP_028640683.1 or WP_028641307.1 or WP_036520149.1

90. Dihydroneopterin aldolase reversible (DHNPA2r), EC 4.1.2.25
   Dihydroneopterin ⇌ 6-hydroxymethyl dihydropterin + Glycolaldehyde  (cytosol)
   Genes: WP_028639410.1

91. 6-hydroxymethyl-dihydropterin pyrophosphokinase (HPPK2), EC 2.7.6.3
   6-hydroxymethyl dihydropterin + ATP → 6-hydroxymethyl-dihydropterin pyrophosphate + AMP + H+  (cytosol)
   Genes: WP_084601367.1

92. GTP cyclohydrolase II (25drapp) (GTPCII2), EC 3.5.4.25
   GTP + 3 H2O → 2,5-Diamino-6-(ribosylamino)-4-(3H)-pyrimidinone 5'-phosphate + Formate + 2 H+ + Diphosphate  (cytosol)
   Genes: WP_028639514.1 or WP_028640678.1

93. Diaminohydroxyphosphoribosylaminopryrimidine deaminase (25drapp) (DHPPDA2), EC 3.5.4.26
   2,5-Diamino-6-(ribosylamino)-4-(3H)-pyrimidinone 5'-phosphate + H+ + H2O → 5-Amino-6-(5'-phosphoribosylamino)uracil + Ammonium  (cytosol)
   Genes: WP_028641912.1

94. 5-amino-6-(5-phosphoribosylamino)uracil reductase (APRAUR), EC 1.1.1.193
   5-Amino-6-(5'-phosphoribosylamino)uracil + H+ + NADPH → 5-Amino-6-(5'-phosphoribitylamino)uracil + NADP+  (cytosol)
   Genes: WP_028641912.1

95. Pyrimidine phosphatase (PMDPHT), EC 3.1.3.-
   5-Amino-6-(5'-phosphoribitylamino)uracil + H2O → 4-(1-D-Ribitylamino)-5-aminouracil + Phosphate  (cytosol)

96. GTP diphosphokinase (GTPDPK), EC 2.7.6.5
   ATP + GTP → AMP + Guanosine 3'-diphosphate 5'-triphosphate + H+  (cytosol)
   Genes: WP_028639707.1

97. Guanosine 3'-diphosphate 5'-triphosphate 3'-diphosphatase (GDPTPDP), EC 3.1.7.2
   Guanosine 3'-diphosphate 5'-triphosphate + H2O → GTP + Diphosphate  (cytosol)
   Genes: WP_028639707.1

98. Hydroxyethylthiazole kinase (HETZK), EC 2.7.1.50
   4-Methyl-5-(2-hydroxyethyl)-thiazole + ATP → 4-Methyl-5-(2-phosphoethyl)-thiazole + ADP + H+  (cytosol)

99. Hydroxymethylpyrimidine kinase (ATP) (HMPK1), EC 2.7.1.49
   4-Amino-5-hydroxymethyl-2-methylpyrimidine + ATP → 4-Amino-2-methyl-5-phosphomethylpyrimidine + ADP + H+  (cytosol)
   Genes: WP_028640244.1

100. Phosphomethylpyrimidine kinase (PMPK), EC 2.7.4.7
   4-Amino-2-methyl-5-phosphomethylpyrimidine + ATP → 2-Methyl-4-amino-5-hydroxymethylpyrimidine diphosphate + ADP  (cytosol)
   Genes: WP_028640244.1

101. Isochorismate synthase (ICHORS), EC 5.4.4.2
   Chorismate ⇌ Isochorismate  (cytosol)

102. Isochorismatase (ICHORT), EC 3.3.2.1
   H2O + Isochorismate → 2,3-Dihydro-2,3-dihydroxybenzoate + Pyruvate  (cytosol)

103. 2,3-dihydro-2,3-dihydroxybenzoate dehydrogenase (DHBD), EC 1.3.1.28
   2,3-Dihydro-2,3-dihydroxybenzoate + NAD+ ⇌ 2,3-Dihydroxybenzoate + H+ + NADH  (cytosol)
   Genes: WP_028639896.1

104. 2,3-dihydroxybenzoate adenylate synthase (DHBS), EC 2.7.7.58
   2,3-Dihydroxybenzoate + ATP + H+ → (2,3-Dihydroxybenzoyl)adenylate + Diphosphate  (cytosol)

105. Enterochelin synthase (ENTCS_1)
   3 (2,3-Dihydroxybenzoyl)adenylate + 3 L-seryl-AMP → 6 AMP + Enterochelin + 6 H+  (cytosol)

106. Lipoyl(octanoyl) transferase (LIPOCT)
   H+ + Octanoyl-ACP (n-C8:0ACP) → Acyl carrier protein + Octanoate (protein bound)  (cytosol)
   Genes: WP_028640759.1

107. Lipoate synthase (LIPOS)
   [4Fe-4S] iron-sulfur cluster + 2 S-Adenosyl-L-methionine + H+ + NAD+ + Octanoate (protein bound) → [2Fe-2S] iron-sulfur cluster + 2 5'-Deoxyadenosine + 2 Fe2+ + Lipoate (protein bound) + 2 L-Methionine + NADH  (cytosol)
   Genes: WP_028640191.1

108. Biotin synthase (BTS5)
   [2Fe-2S] iron-sulfur cluster + S-Adenosyl-L-methionine + Dethiobiotin → [2Fe-1S] desulfurated iron-sulfur cluster + Biotin + 5'-Deoxyadenosine + H+ + L-Methionine  (cytosol)
   Genes: WP_028641163.1

109. SUF [2Fe-2S] regeneration (S2FE2SR)
   [2Fe-1S] desulfurated iron-sulfur cluster + ATP + H2O + SufBCD scaffold complex + SufSE with bound sulfur → ADP + 5 H+ + Phosphate + SufBCD with bound [2Fe-2S] cluster + SufSE sulfur acceptor complex  (cytosol)
   Genes: WP_028640864.1 and WP_028641239.1 and WP_028641240.1 and WP_028641241.1 and WP_028641242.1

110. SUF [2Fe-2S] Synthesis II (S2FE2SS2)
   ATP + FADH2 + 2 Fe2+ + H2O + SufBCD with bound [2Fe-2S] cluster + 2 SufSE with bound sulfur → ADP + FAD + 7 H+ + Phosphate + SufBCD with two bound [2Fe-2S] clusters + 2 SufSE sulfur acceptor complex  (cytosol)

111. SUF [4Fe-4S] Reduction (S4FE4SR)
   FADH2 + 2 H+ + SufBCD with two bound [2Fe-2S] clusters → FAD + SufBCD with bound [4Fe-4S] cluster  (cytosol)
   Genes: WP_028641240.1 and WP_028641241.1 and WP_028641242.1

112. SUF [4Fe-4S] Transfer (S4FE4ST)
   4 H+ + SufBCD with bound [4Fe-4S] cluster → [4Fe-4S] iron-sulfur cluster + SufBCD scaffold complex  (cytosol)

113. SUF Cysteine desulfuration (SCYSDS)
   L-Cysteine + SufSE sulfur acceptor complex → L-Alanine + SufSE with bound sulfur  (cytosol)
   Genes: WP_028640864.1 and WP_028641239.1

114. 3-methyl-2-oxobutanoate hydroxymethyltransferase (MOHMT), EC 2.1.2.11
   3-Methyl-2-oxobutanoate + H2O + 5,10-Methylenetetrahydrofolate → 2-Dehydropantoate + 5,6,7,8-Tetrahydrofolate  (cytosol)
   Genes: WP_028639533.1

115. 2-dehydropantoate 2-reductase (DPR), EC 1.1.1.169
   2-Dehydropantoate + H+ + NADPH → NADP+ + (R)-Pantoate  (cytosol)

116. Pantothenate synthase (PANTS), EC 6.3.2.1
   Beta-Alanine + ATP + (R)-Pantoate → AMP + H+ + (R)-Pantothenate + Diphosphate  (cytosol)
   Genes: WP_028641044.1

117. Pantothenate kinase (PNTK), EC 2.7.1.33
   ATP + (R)-Pantothenate → D-4'-Phosphopantothenate + ADP + H+  (cytosol)
   Genes: WP_028639486.1

118. Phosphopantothenate-cysteine ligase (PPNCL2), EC 6.3.2.5
   D-4'-Phosphopantothenate + CTP + L-Cysteine → N-((R)-4-Phosphopantothenoyl)-L-cysteine + CMP + H+ + Diphosphate  (cytosol)
   Genes: WP_028641612.1

119. Phosphopantothenoylcysteine decarboxylase (PPCDC), EC 4.1.1.36
   N-((R)-4-Phosphopantothenoyl)-L-cysteine + H+ → CO2 + Pantetheine 4'-phosphate  (cytosol)
   Genes: WP_028641612.1

120. Pantetheine-phosphate adenylyltransferase (PTPATi), EC 2.7.7.3
   ATP + H+ + Pantetheine 4'-phosphate → Dephospho-CoA + Diphosphate  (cytosol)
   Genes: WP_028639285.1

121. Dephospho-CoA kinase (DPCOAK), EC 2.7.1.24
   ATP + Dephospho-CoA → ADP + CoA + H+  (cytosol)
   Genes: WP_028640775.1

122. NAD diphosphatase (NADDP), EC 3.6.1.9
   H2O + NAD+ → AMP + 2 H+ + NMN  (cytosol)
   Genes: WP_028639864.1 or WP_028641323.1

123. Nicotinamide-nucleotide adenylyltransferase (NMNAT), EC 2.7.7.18
   ATP + H+ + NMN → NAD+ + Diphosphate  (cytosol)

124. NAD kinase (NADK), EC 2.7.1.23
   ATP + NAD+ → ADP + H+ + NADP+  (cytosol)
   Genes: WP_028640265.1

125. NAD synthase (nh3) (NADS1), EC 6.3.1.5
   ATP + Deamino-NAD+ + Ammonium → AMP + H+ + NAD+ + Diphosphate  (cytosol)
   Genes: WP_028642072.1

126. Pyridoxal kinase (PYDXK), EC 2.7.1.35
   ATP + Pyridoxal → ADP + H+ + Pyridoxal 5'-phosphate  (cytosol)

127. Ribosylnicotinamide kinase (RNMK), EC 2.7.1.22
   ATP + N Ribosylnicotinamide C11H15N2O5 → ADP + H+ + NMN  (cytosol)
   Genes: WP_028640092.1

128. (L-seryl)adenylate synthase (SERASr)
   ATP + H+ + L-Serine ⇌ Diphosphate + L-seryl-AMP  (cytosol)
   Genes: WP_051280374.1